IMP biosynthesis via de novo pathway in Castellaniella defragrans 65Phen

Class: Purine metabolism. Proteins placed by automatic annotation (unreviewed entries).

Sub-pathway: N(1)-(5-phospho-D-ribosyl)glycinamide from 5-phospho-alpha-D-ribose 1-diphosphate
Step 1 of 2: amidophosphoribosyltransferase (EC 2.4.2.14). Genes: purF (BN940_09861, W8X3V6)
  5-phospho-beta-D-ribosylamine + L-glutamate + diphosphate = 5-phospho-alpha-D-ribose 1-diphosphate + L-glutamine + H2O [RHEA:14905]
Step 2 of 2: phosphoribosylamine--glycine ligase (EC 6.3.4.13). Genes: purD (BN940_12206, W8X4L4)
  5-phospho-beta-D-ribosylamine + glycine + ATP = N(1)-(5-phospho-beta-D-ribosyl)glycinamide + ADP + phosphate + H(+) [RHEA:17453]

Sub-pathway: N(2)-formyl-N(1)-(5-phospho-D-ribosyl)glycinamide from N(1)-(5-phospho-D-ribosyl)glycinamide (10-formyl THF route)
Step 1 of 1: phosphoribosylglycinamide formyltransferase 1 (EC 2.1.2.2). Genes: purN (BN940_11361, W8X4Y8)
  N(1)-(5-phospho-beta-D-ribosyl)glycinamide + (6R)-10-formyltetrahydrofolate = N(2)-formyl-N(1)-(5-phospho-beta-D-ribosyl)glycinamide + (6S)-5,6,7,8-tetrahydrofolate + H(+) [RHEA:15053]

Sub-pathway: 5-amino-1-(5-phospho-D-ribosyl)imidazole from N(2)-formyl-N(1)-(5-phospho-D-ribosyl)glycinamide
Step 1 of 2: phosphoribosylformylglycinamidine synthase (EC 6.3.5.3). Genes: purL (BN940_11011, W8X495)
  N(2)-formyl-N(1)-(5-phospho-beta-D-ribosyl)glycinamide + L-glutamine + ATP + H2O = 2-formamido-N(1)-(5-O-phospho-beta-D-ribosyl)acetamidine + L-glutamate + ADP + phosphate + H(+) [RHEA:17129]
Step 2 of 2: phosphoribosylformylglycinamidine cyclo-ligase (EC 6.3.3.1). Genes: purM (BN940_15126, W8X0N7)
  2-formamido-N(1)-(5-O-phospho-beta-D-ribosyl)acetamidine + ATP = 5-amino-1-(5-phospho-beta-D-ribosyl)imidazole + ADP + phosphate + H(+) [RHEA:23032]

Sub-pathway: 5-amino-1-(5-phospho-D-ribosyl)imidazole-4-carboxylate from 5-amino-1-(5-phospho-D-ribosyl)imidazole (N5-CAIR route)
Step 1 of 2: 5-(carboxyamino)imidazole ribonucleotide synthase (EC 6.3.4.18). Genes: purK (BN940_14816, W8X027)
  5-amino-1-(5-phospho-beta-D-ribosyl)imidazole + hydrogencarbonate + ATP = 5-carboxyamino-1-(5-phospho-D-ribosyl)imidazole + ADP + phosphate + 2 H(+) [RHEA:19317]
Step 2 of 2: 5-(carboxyamino)imidazole ribonucleotide mutase (EC 5.4.99.18). Genes: purE (BN940_14821, W8X0J4)
  5-carboxyamino-1-(5-phospho-D-ribosyl)imidazole + H(+) = 5-amino-1-(5-phospho-D-ribosyl)imidazole-4-carboxylate [RHEA:13193]

Sub-pathway: 5-amino-1-(5-phospho-D-ribosyl)imidazole-4-carboxamide from 5-amino-1-(5-phospho-D-ribosyl)imidazole-4-carboxylate
Step 1 of 2: phosphoribosylaminoimidazolesuccinocarboxamide synthase (EC 6.3.2.6). Genes: purC (BN940_14826, W8X9U0)
  5-amino-1-(5-phospho-D-ribosyl)imidazole-4-carboxylate + L-aspartate + ATP = (2S)-2-[5-amino-1-(5-phospho-beta-D-ribosyl)imidazole-4-carboxamido]succinate + ADP + phosphate + 2 H(+) [RHEA:22628]
Step 2 of 2: adenylosuccinate lyase (EC 4.3.2.2). Genes: BN940_07481 (W8WW42)
  N(6)-(1,2-dicarboxyethyl)-AMP = fumarate + AMP [RHEA:16853]
  (2S)-2-[5-amino-1-(5-phospho-beta-D-ribosyl)imidazole-4-carboxamido]succinate = 5-amino-1-(5-phospho-beta-D-ribosyl)imidazole-4-carboxamide + fumarate [RHEA:23920]

Sub-pathway: formate from 10-formyl-5,6,7,8-tetrahydrofolate
Step 1 of 1: formyltetrahydrofolate deformylase (EC 3.5.1.10). Genes: purU (BN940_04256, W8WUU4), purU (BN940_07881, W8WWT7), purU (BN940_14736, W8X581)
  (6R)-10-formyltetrahydrofolate + H2O = (6S)-5,6,7,8-tetrahydrofolate + formate + H(+) [RHEA:19833]
